# Protein homeostasis > ubiquitin-proteasome system > 26S proteasome > 20S core particle > alpha-type components > component alpha type-5

Organism: Spirodela polyrhiza
Source: MapMan bin assignment (MapMan store resource 545)

Genes assigned to this bin (1):
- spipo27g0006300

Identifier: 19.2.5.1.1.5
Parent bin: Protein homeostasis > ubiquitin-proteasome system > 26S proteasome > 20S core particle > alpha-type components
